Organism: Methylophaga muralis. Proteins placed by automatic annotation (unreviewed entries).

Sub-pathway: L-tryptophan from chorismate
Step 1 of 5: anthranilate synthase (EC 4.1.3.27). Genes: trpE (A9E74_00713, A0A1E3GUI9)
  chorismate + L-glutamine = anthranilate + pyruvate + L-glutamate + H(+) [RHEA:21732]
Step 2 of 5: anthranilate phosphoribosyltransferase (EC 2.4.2.18). Genes: trpD (A9E74_00715, A0A1E3GUA3)
  N-(5-phospho-beta-D-ribosyl)anthranilate + diphosphate = 5-phospho-alpha-D-ribose 1-diphosphate + anthranilate [RHEA:11768]
Step 3 of 5: phosphoribosylanthranilate isomerase (EC 5.3.1.24). Genes: trpF (A9E74_00552, A0A1E3GUG6)
  N-(5-phospho-beta-D-ribosyl)anthranilate = 1-(2-carboxyphenylamino)-1-deoxy-D-ribulose 5-phosphate [RHEA:21540]
Step 4 of 5: indole-3-glycerol-phosphate synthase (EC 4.1.1.48). Genes: trpC (A9E74_00716, A0A1E3GU57)
  1-(2-carboxyphenylamino)-1-deoxy-D-ribulose 5-phosphate + H(+) = (1S,2R)-1-C-(indol-3-yl)glycerol 3-phosphate + CO2 + H2O [RHEA:23476]
Step 5 of 5: tryptophan synthase (EC 4.2.1.20). Genes: trpB (A9E74_00553, A0A1E3GUH5), trpA (A9E74_00554, A0A1E3GUI7)
  (1S,2R)-1-C-(indol-3-yl)glycerol 3-phosphate + L-serine = D-glyceraldehyde 3-phosphate + L-tryptophan + H2O [RHEA:10532]

Pathway: L-tryptophan biosynthesis (amino-acid biosynthesis) in Methylophaga muralis.
